Organism: Medicago truncatula
Source: MapMan bin assignment (PLAZA 5.0)

Genes assigned to this bin (2):
- Medtr5g055880
- Medtr5g055890

MapMan bin: RNA biosynthesis > RNA polymerase II-dependent transcription > transcription initiation > TFIIh basal transcription factor complex > core module > component TFB5
Identifier: 15.3.3.5.1.7
Parent bin: RNA biosynthesis > RNA polymerase II-dependent transcription > transcription initiation > TFIIh basal transcription factor complex > core module
